octanoyl-[acyl-carrier protein] biosynthesis (mitochondria, yeast)

Organism: Kalanchoe laxiflora
Source: KlaxifloraCyc enzyme list, placed on PMN pathways by enzyme name (computationally predicted pathway/genome database)

Identifier: PWY-7388
Synonyms: octanoyl-ACP biosynthesis (mitochondria, yeast)
Pathway class: Fatty Acid Biosynthesis
Evidence in the reference record: computational

Reaction steps:
1. ATP + acetyl-CoA + hydrogen carbonate => ADP + phosphate + malonyl-CoA + H+ (EC 6.4.1.2; ACETYL-COA-CARBOXYLTRANSFER-RXN)
   enzyme: acetyl-CoA carboxylase, encoded by Kalax.0036s0054, Kalax.0447s0019, Kalax.0521s0007, Kalax.0134s0051, Kalax.0022s0042, Kalax.0100s0011, Kalax.0494s0011, Kalax.0762s0008, Kalax.0236s0035, Kalax.0098s0002, Kalax.0125s0063, Kalax.1009s0006, Kalax.0035s0029, Kalax.0829s0004, Kalax.0047s0112, Kalax.0025s0127, Kalax.0003s0304, Kalax.0897s0012, Kalax.0185s0024, Kalax.0155s0041, Kalax.0034s0041, Kalax.0280s0030, Kalax.0364s0044, Kalax.0011s0064, Kalax.0644s0018, Kalax.0392s0024, Kalax.0054s0113, Kalax.0396s0018
2. malonyl-CoA + a soluble [acyl-carrier protein] => coenzyme A + a malonyl-[acp] (EC 2.3.1.39; MALONYL-COA-ACP-TRANSACYL-RXN)
   enzyme: [acyl-carrier-protein] S-malonyltransferase, encoded by Kalax.0216s0004, Kalax.0136s0123
   follows step 8, 7, 3
3. an acetyl-[acp] + a malonyl-[acp] + H+ => a soluble [acyl-carrier protein] + an acetoacetyl-[acp] + CO2 (EC 2.3.1.41, 2.3.1.179; 3-OXOACYL-ACP-SYNTH-BASE-RXN)
   no enzyme is linked to this step in the database
4. an acetoacetyl-[acp] + NADPH + H+ => a (3R)-3-hydroxybutanoyl-[acp] + NADP+ (EC 1.1.1.100; RXN-9514)
   no enzyme is linked to this step in the database
5. a (3R)-3-hydroxybutanoyl-[acp] => H2O + a (2E)-but-2-enoyl-[acp] (EC 4.2.1.59; 4.2.1.58-RXN)
   no enzyme is linked to this step in the database
6. a (2E)-but-2-enoyl-[acp] + NADPH + H+ => a butanoyl-[acp] + NADP+ (EC 1.3.1.39, 1.3.1.10; RXN-9515)
   no enzyme is linked to this step in the database
7. a butanoyl-[acp] + a malonyl-[acp] + H+ => a 3-oxohexanoyl-[acp] + CO2 + a soluble [acyl-carrier protein] (EC 2.3.1.179, 2.3.1.41; RXN-9516)
   no enzyme is linked to this step in the database
   follows step 2
8. a 3-oxohexanoyl-[acp] + 2 NADPH + 3 H+ + a malonyl-[acp] => a 3-oxooctanoyl-[acp] + 2 NADP+ + H2O + CO2 + a soluble [acyl-carrier protein] (RXN-14972)
   no enzyme is linked to this step in the database
   follows step 2
9. a 3-oxooctanoyl-[acp] + 2 NADPH + 2 H+ => an octanoyl-[acp] + 2 NADP+ + H2O (RXN-14973)
   no enzyme is linked to this step in the database

Genes (30): Kalax.0036s0054, Kalax.0447s0019, Kalax.0521s0007, Kalax.0134s0051, Kalax.0022s0042, Kalax.0100s0011, Kalax.0494s0011, Kalax.0762s0008, Kalax.0236s0035, Kalax.0098s0002, Kalax.0125s0063, Kalax.1009s0006, Kalax.0035s0029, Kalax.0829s0004, Kalax.0047s0112, Kalax.0025s0127, Kalax.0003s0304, Kalax.0897s0012, Kalax.0185s0024, Kalax.0155s0041, Kalax.0034s0041, Kalax.0280s0030, Kalax.0364s0044, Kalax.0011s0064, Kalax.0644s0018, Kalax.0392s0024, Kalax.0054s0113, Kalax.0396s0018, Kalax.0216s0004, Kalax.0136s0123
